5-phospho-alpha-D-ribose 1-diphosphate biosynthesis in Halobacillus dabanensis

Class: Metabolic intermediate biosynthesis. Proteins placed by automatic annotation (unreviewed entries).

Sub-pathway: 5-phospho-alpha-D-ribose 1-diphosphate from D-ribose 5-phosphate (route I)
Step 1 of 1: ribose-phosphate diphosphokinase (EC 2.7.6.1). Genes: prs (SAMN04487936_101465, A0A1I3PXE2), prs (SAMN04487936_11913, A0A1I4APQ2)
  D-ribose 5-phosphate + ATP = 5-phospho-alpha-D-ribose 1-diphosphate + AMP + H(+) [RHEA:15609]

Not placed at a step:
Member: phosphopentomutase (EC 5.4.2.7). Genes: deoB (SAMN04487936_106183, A0A1I3W4H0)
  alpha-D-ribose 1-phosphate = D-ribose 5-phosphate [RHEA:18793]
  2-deoxy-alpha-D-ribose 1-phosphate = 2-deoxy-D-ribose 5-phosphate [RHEA:27658]
